Organism: Streptomyces aurantiacus. Proteins placed by automatic annotation (unreviewed entries).

Member: dTDP-4-dehydrorhamnose 3,5-epimerase (EC 5.1.3.13). Genes: GCM10017557_19690 (A0A7G1NZN7)
  dTDP-4-dehydro-6-deoxy-alpha-D-glucose = dTDP-4-dehydro-beta-L-rhamnose [RHEA:16969]

Pathway: dTDP-L-rhamnose biosynthesis (carbohydrate biosynthesis) in Streptomyces aurantiacus.
